Glyoxylate cycle in Neoaquamicrobium microcysteis

Class: Carbohydrate metabolism. Proteins placed by automatic annotation (unreviewed entries).

Sub-pathway: (S)-malate from isocitrate
Step 2 of 2: malate synthase (EC 2.3.3.9). Genes: glcB (FY036_23150, A0A5D4GN35)
  glyoxylate + acetyl-CoA + H2O = (S)-malate + CoA + H(+) [RHEA:18181]
